Organism: Sequoiadendron giganteum
Source: MapMan bin assignment (PLAZA 5.0)

Inositol synthase (2):
SEGI_09781, SEGI_31969

Inositol glucuronosyltransferase (1):
SEGI_37218

Mannosyltransferase (3):
SEGI_11650, SEGI_16324, SEGI_25549

MapMan bin: Lipid metabolism > sphingolipid biosynthesis > glycosylinositol phosphorylceramide (GIPC) biosynthesis
Identifier: 5.4.14
Parent bin: Lipid metabolism > sphingolipid biosynthesis
Child terms with annotated genes: Lipid metabolism > sphingolipid biosynthesis > glycosylinositol phosphorylceramide (GIPC) biosynthesis > inositol phosphorylceramide synthase (IPCS) (2); Lipid metabolism > sphingolipid biosynthesis > glycosylinositol phosphorylceramide (GIPC) biosynthesis > inositol phosphorylceramide glucuronosyltransferase (IPUT1) (1); Lipid metabolism > sphingolipid biosynthesis > glycosylinositol phosphorylceramide (GIPC) biosynthesis > GIPC mannosyltransferase (GMT1) (3)
